Mureine biosynthesis in Aegicerativicinus sediminis SM2-F

Genome GCF_015476115.1 (Bacteroidota); 11 of 11 orthologous groups present.

- MurA, UDP-N-acetylglucosamine enolpyruvyl transferase (COG0766; EC 2.5.1.7): ISU00_RS13550 (WP_228851208.1, 435 aa)
  phosphoenolpyruvate + UDP-N-acetyl-alpha-D-glucosamine = UDP-N-acetyl-3-O-(1-carboxyvinyl)-alpha-D-glucosamine + phosphate
- MurB, UDP-N-acetylmuramate dehydrogenase (COG0812; 1.3.1.98): ISU00_RS10755 (WP_228850662.1, 337 aa)
  UDP-N-acetyl-alpha-D-muramate + NADP(+) = UDP-N-acetyl-3-O-(1-carboxyvinyl)-alpha-D-glucosamine + NADPH + H(+)
- MurC, UDP-N-acetylmuramate-alanine ligase (COG0773; EC 6.3.2.8): ISU00_RS01955 (WP_228852361.1, 451 aa), ISU00_RS10255 (WP_262892107.1, 449 aa)
  UDP-N-acetyl-alpha-D-muramate + L-alanine + ATP = UDP-N-acetyl-alpha-D-muramoyl-L-alanine + ADP + phosphate + H(+)
- MurD, UDP-N-acetylmuramoylalanine-D-glutamate ligase (COG0771; EC 6.3.2.9): ISU00_RS10240 (WP_228850567.1, 446 aa)
  UDP-N-acetyl-alpha-D-muramoyl-L-alanine + D-glutamate + ATP = UDP-N-acetyl-alpha-D-muramoyl-L-alanyl-D-glutamate + ADP + phosphate + H(+)
- MurE, UDP-N-acetylmuramyl tripeptide synthase (COG0769; EC 6.3.2.13): ISU00_RS10230 (WP_228850565.1, 488 aa)
  UDP-N-acetyl-alpha-D-muramoyl-L-alanyl-D-glutamate + meso-2,6-diaminopimelate + ATP = UDP-N-acetyl-alpha-D-muramoyl-L-alanyl-gamma-D-glutamyl-meso-2,6-diaminopimelate + ADP + phosphate + H(+)
- MurF, UDP-N-acetylmuramyl pentapeptide synthase (COG0770; EC 6.3.2.10): ISU00_RS02115 (WP_228852393.1, 425 aa)
  UDP-N-acetyl-alpha-D-muramoyl-L-alanyl-gamma-D-glutamyl-L-lysine + D-alanyl-D-alanine + ATP = UDP-N-acetyl-alpha-D-muramoyl-L-alanyl-gamma-D-glutamyl-L-lysyl-D-alanyl-D-alanine + ADP + phosphate + H(+)
- Rfe, UDP-N-acetylmuramyl pentapeptide phosphotransferase/UDP-N-acetylglucosamine-1-phosphate transferase (COG0472; EC 2.7.8.13): ISU00_RS09165 (WP_228850357.1, 366 aa), ISU00_RS10235 (WP_228850566.1, 411 aa)
  UDP-N-acetyl-alpha-D-muramoyl-L-alanyl-gamma-D-glutamyl-L-lysyl-D-alanyl-D-alanine + di-trans,octa-cis-undecaprenyl phosphate = Mur2Ac(oyl-L-Ala-gamma-D-Glu-L-Lys-D-Ala-D-Ala)-di-trans,octa-cis-undecaprenyl diphosphate + UMP
- MurG, UDP-N-acetylglucosamine:LPS N-acetylglucosamine transferase (COG0707; EC 2.4.1.227): ISU00_RS10250 (WP_262892106.1, 369 aa)
  Mur2Ac(oyl-L-Ala-gamma-D-Glu-L-Lys-D-Ala-D-Ala)-di-trans,octa-cis-undecaprenyl diphosphate + UDP-N-acetyl-alpha-D-glucosamine = beta-D-GlcNAc-(1->4)-Mur2Ac(oyl-L-Ala-gamma-D-Glu-L-Lys-D-Ala-D-Ala)-di-trans,octa-cis-undecaprenyl diphosphate + UDP + H(+)
- MurI, Glutamate racemase (COG0796; EC 5.1.1.3): ISU00_RS03235 (WP_228852605.1, 260 aa)
  L-glutamate = D-glutamate
- DdlA, D-alanine-D-alanine ligase (COG1181; EC 6.3.2.4): ISU00_RS11180 (WP_228850743.1, 335 aa)
  2 D-alanine + ATP = D-alanyl-D-alanine + ADP + phosphate + H(+)
- Alr, Alanine racemase (COG0787; EC 5.1.1.1): ISU00_RS04645 (WP_228852876.1, 368 aa)
  L-alanine = D-alanine
